DNA damage response > homologous recombination repair (HR) > BRCC DNA-damage response complex > component RAD51
Lupinus albus, MapMan bin assignment (PLAZA 5.0)

Identifier: 14.3.2.4
Parent bin: DNA damage response > homologous recombination repair (HR) > BRCC DNA-damage response complex

Genes assigned to this bin (1):
- Lalb_Chr07g0181451
